Fatty acid biosynthesis - Lacticaseibacillus pabuli
KEGG pathway lpab00061
Organism: Lacticaseibacillus pabuli (Prokaryotes > Bacteria > Bacilli > Lacticaseibacillus)
Derived from the reference map by orthology, which does not show that the pathway is active here.
Only part of this genome's gene assignments is listed here.
Class: Metabolism > Lipid metabolism

[Fatty acid biosynthesis, elongation (module M00083, complete in this genome)]
1) Acetyl-[acyl-carrier protein] + Malonyl-[acyl-carrier protein] => Acetoacetyl-[acp]. Acetyl-[acyl-carrier protein] + Malonyl-[acyl-carrier protein] <=> Acetoacetyl-[acp] + CO2 + Acyl-carrier protein (R04355, EC 2.3.1.179). Catalysed by 3-oxoacyl-[acyl-carrier-protein] synthase II: fabF (PQ472_08270), fabF (PQ472_09600).
2) Acetoacetyl-[acp] <=> (3R)-3-Hydroxybutanoyl-[acyl-carrier protein]. Reaction R04533.
3) (3R)-3-Hydroxybutanoyl-[acyl-carrier protein] <=> But-2-enoyl-[acyl-carrier protein]. Reaction R04428.
4) But-2-enoyl-[acyl-carrier protein] <=> Butyryl-[acp]. Butyryl-[acp] + NAD+ <=> But-2-enoyl-[acyl-carrier protein] + NADH + H+ (R04429, EC 1.3.1.9). Catalysed by enoyl-[acyl-carrier protein] reductase I: fabI (PQ472_09570). Alternatively: Butyryl-[acp] + NADP+ <=> But-2-enoyl-[acyl-carrier protein] + NADPH + H+ (R04430, EC 1.3.1.10). Catalysed by enoyl-[acyl-carrier protein] reductase I: fabI.
5) Butyryl-[acp] + Malonyl-[acyl-carrier protein] => 3-Oxohexanoyl-[acp]. Butyryl-[acp] + Malonyl-[acyl-carrier protein] <=> 3-Oxohexanoyl-[acp] + CO2 + Acyl-carrier protein (R04952, EC 2.3.1.179). Catalysed by 3-oxoacyl-[acyl-carrier-protein] synthase II: fabF.
6) 3-Oxohexanoyl-[acp] <=> (3R)-3-Hydroxyhexanoyl-[acyl-carrier protein]. Reaction R04953.
7) (3R)-3-Hydroxyhexanoyl-[acyl-carrier protein] <=> trans-Hex-2-enoyl-[acp]. Reaction R04954.
8) trans-Hex-2-enoyl-[acp] <=> Hexanoyl-[acp]. Hexanoyl-[acp] + NAD+ <=> trans-Hex-2-enoyl-[acp] + NADH + H+ (R04955, EC 1.3.1.9). Catalysed by enoyl-[acyl-carrier protein] reductase I: fabI. Alternatively: Hexanoyl-[acp] + NADP+ <=> trans-Hex-2-enoyl-[acp] + NADPH + H+ (R04956, EC 1.3.1.10). Catalysed by enoyl-[acyl-carrier protein] reductase I: fabI.
9) Hexanoyl-[acp] + Malonyl-[acyl-carrier protein] => 3-Oxooctanoyl-[acp]. Hexanoyl-[acp] + Malonyl-[acyl-carrier protein] <=> 3-Oxooctanoyl-[acp] + CO2 + Acyl-carrier protein (R04957, EC 2.3.1.179). Catalysed by 3-oxoacyl-[acyl-carrier-protein] synthase II: fabF.
10) 3-Oxooctanoyl-[acp] <=> (3R)-3-Hydroxyoctanoyl-[acyl-carrier protein]. Reaction R04536.
11) (3R)-3-Hydroxyoctanoyl-[acyl-carrier protein] <=> trans-Oct-2-enoyl-[acp]. Reaction R04537.
12) trans-Oct-2-enoyl-[acp] <=> Octanoyl-[acp]. Octanoyl-[acp] + NAD+ <=> trans-Oct-2-enoyl-[acp] + NADH + H+ (R04958, EC 1.3.1.9). Catalysed by enoyl-[acyl-carrier protein] reductase I: fabI. Alternatively: Octanoyl-[acp] + NADP+ <=> trans-Oct-2-enoyl-[acp] + NADPH + H+ (R04959, EC 1.3.1.10). Catalysed by enoyl-[acyl-carrier protein] reductase I: fabI.
13) Octanoyl-[acp] + Malonyl-[acyl-carrier protein] => 3-Oxodecanoyl-[acp]. Octanoyl-[acp] + Malonyl-[acyl-carrier protein] <=> 3-Oxodecanoyl-[acp] + CO2 + Acyl-carrier protein (R04960, EC 2.3.1.179). Catalysed by 3-oxoacyl-[acyl-carrier-protein] synthase II: fabF.
14) 3-Oxodecanoyl-[acp] <=> (3R)-3-Hydroxydecanoyl-[acyl-carrier protein]. Reaction R04534.
15) (3R)-3-Hydroxydecanoyl-[acyl-carrier protein] <=> trans-Dec-2-enoyl-[acp]. Reaction R04535.
16) trans-Dec-2-enoyl-[acp] <=> Decanoyl-[acp]. Decanoyl-[acp] + NAD+ <=> trans-Dec-2-enoyl-[acp] + NADH + H+ (R04961, EC 1.3.1.9). Catalysed by enoyl-[acyl-carrier protein] reductase I: fabI. Alternatively: Decanoyl-[acp] + NADP+ <=> trans-Dec-2-enoyl-[acp] + NADPH + H+ (R04962, EC 1.3.1.10). Catalysed by enoyl-[acyl-carrier protein] reductase I: fabI.
17) Decanoyl-[acp] + Malonyl-[acyl-carrier protein] => 3-Oxododecanoyl-[acp]. Decanoyl-[acp] + Malonyl-[acyl-carrier protein] <=> 3-Oxododecanoyl-[acp] + CO2 + Acyl-carrier protein (R04963, EC 2.3.1.179). Catalysed by 3-oxoacyl-[acyl-carrier-protein] synthase II: fabF.
18) 3-Oxododecanoyl-[acp] <=> (3R)-3-Hydroxydodecanoyl-[acyl-carrier protein]. Reaction R04964.
19) (3R)-3-Hydroxydodecanoyl-[acyl-carrier protein] <=> trans-Dodec-2-enoyl-[acp]. Reaction R04965.
20) trans-Dodec-2-enoyl-[acp] <=> Dodecanoyl-[acyl-carrier protein]. Dodecanoyl-[acyl-carrier protein] + NAD+ <=> trans-Dodec-2-enoyl-[acp] + NADH + H+ (R04724, EC 1.3.1.9). Catalysed by enoyl-[acyl-carrier protein] reductase I: fabI. Alternatively: Dodecanoyl-[acyl-carrier protein] + NADP+ <=> trans-Dodec-2-enoyl-[acp] + NADPH + H+ (R04725, EC 1.3.1.10). Catalysed by enoyl-[acyl-carrier protein] reductase I: fabI.
21) Dodecanoyl-[acyl-carrier protein] + Malonyl-[acyl-carrier protein] => 3-Oxotetradecanoyl-[acp]. Dodecanoyl-[acyl-carrier protein] + Malonyl-[acyl-carrier protein] <=> 3-Oxotetradecanoyl-[acp] + CO2 + Acyl-carrier protein (R04726, EC 2.3.1.179). Catalysed by 3-oxoacyl-[acyl-carrier-protein] synthase II: fabF.
22) 3-Oxotetradecanoyl-[acp] <=> (3R)-3-Hydroxytetradecanoyl-[acyl-carrier protein]. Reaction R04566.
23) (3R)-3-Hydroxytetradecanoyl-[acyl-carrier protein] <=> trans-Tetradec-2-enoyl-[acp]. Reaction R04568.
24) trans-Tetradec-2-enoyl-[acp] <=> Tetradecanoyl-[acp]. Tetradecanoyl-[acp] + NAD+ <=> trans-Tetradec-2-enoyl-[acp] + NADH + H+ (R04966, EC 1.3.1.9). Catalysed by enoyl-[acyl-carrier protein] reductase I: fabI. Alternatively: Tetradecanoyl-[acp] + NADP+ <=> trans-Tetradec-2-enoyl-[acp] + NADPH + H+ (R04967, EC 1.3.1.10). Catalysed by enoyl-[acyl-carrier protein] reductase I: fabI.
25) Tetradecanoyl-[acp] + Malonyl-[acyl-carrier protein] => 3-Oxohexadecanoyl-[acp]. Tetradecanoyl-[acp] + Malonyl-[acyl-carrier protein] <=> 3-Oxohexadecanoyl-[acp] + CO2 + Acyl-carrier protein (R04968, EC 2.3.1.179). Catalysed by 3-oxoacyl-[acyl-carrier-protein] synthase II: fabF.
26) 3-Oxohexadecanoyl-[acp] <=> (3R)-3-Hydroxypalmitoyl-[acyl-carrier protein]. Reaction R04543.
27) (3R)-3-Hydroxypalmitoyl-[acyl-carrier protein] <=> trans-Hexadec-2-enoyl-[acp]. Reaction R04544.
28) trans-Hexadec-2-enoyl-[acp] <=> Hexadecanoyl-[acp]. Hexadecanoyl-[acp] + NAD+ <=> trans-Hexadec-2-enoyl-[acp] + NADH + H+ (R04969, EC 1.3.1.9). Catalysed by enoyl-[acyl-carrier protein] reductase I: fabI. Alternatively: Hexadecanoyl-[acp] + NADP+ <=> trans-Hexadec-2-enoyl-[acp] + NADPH + H+ (R04970, EC 1.3.1.10). Catalysed by enoyl-[acyl-carrier protein] reductase I: fabI.

[Further reactions]
  Acetyl-CoA <=> Malonyl-CoA. ATP + Acetyl-CoA + HCO3- <=> ADP + Orthophosphate + Malonyl-CoA (R00742, EC 6.4.1.2). Catalysed by acetyl-CoA carboxylase carboxyl transferase subunit alpha: accA (PQ472_08245).
  Acyl-[acyl-carrier protein] + Malonyl-[acyl-carrier protein] => 3-Oxoacyl-[acyl-carrier protein]. Acyl-[acyl-carrier protein] + Malonyl-[acyl-carrier protein] <=> 3-Oxoacyl-[acyl-carrier protein] + CO2 + Acyl-carrier protein (R02768, EC 2.3.1.179). Catalysed by 3-oxoacyl-[acyl-carrier-protein] synthase II: fabF.
  trans-2,3-Dehydroacyl-[acyl-carrier protein] <=> Acyl-[acyl-carrier protein]. Acyl-[acyl-carrier protein] + NAD+ <=> trans-2,3-Dehydroacyl-[acyl-carrier protein] + NADH + H+ (R01403, EC 1.3.1.9). Catalysed by enoyl-[acyl-carrier protein] reductase I: fabI.
  trans-2,3-Dehydroacyl-[acyl-carrier protein] <=> Acyl-[acyl-carrier protein]. Acyl-[acyl-carrier protein] + NADP+ <=> trans-2,3-Dehydroacyl-[acyl-carrier protein] + NADPH + H+ (R01404, EC 1.3.1.10). Catalysed by enoyl-[acyl-carrier protein] reductase I: fabI.
  Hexadecanoyl-[acp] + Malonyl-[acyl-carrier protein] => 3-Oxostearoyl-[acp]. Hexadecanoyl-[acp] + Malonyl-[acyl-carrier protein] <=> 3-Oxostearoyl-[acp] + Acyl-carrier protein + CO2 (R07762, EC 2.3.1.179). Catalysed by 3-oxoacyl-[acyl-carrier-protein] synthase II: fabF.
  (2E)-Octadecenoyl-[acp] <=> Octadecanoyl-[acyl-carrier protein]. (2E)-Octadecenoyl-[acp] + NADH + H+ <=> Octadecanoyl-[acyl-carrier protein] + NAD+ (R07765, EC 1.3.1.9). Catalysed by enoyl-[acyl-carrier protein] reductase I: fabI.

[Modules complete in this genome]
  Fatty acid biosynthesis, elongation (M00083)
